Galactose metabolism - Mycoplasma miroungigenitalium
KEGG pathway mmir00052
Organism: Mycoplasma miroungigenitalium (Prokaryotes > Bacteria > Mycoplasmatota > Mycoplasma)
Derived from the reference map by orthology, which does not show that the pathway is active here.
Class: Metabolism > Carbohydrate metabolism

Reactions:
- D-Glucose 1-phosphate <=> UDP-glucose. UTP + D-Glucose 1-phosphate <=> Diphosphate + UDP-glucose (R00289, EC 2.7.7.9). Catalysed by UTP--glucose-1-phosphate uridylyltransferase: HLA87_01265.
- D-Glucose 1-phosphate <=> alpha-D-Glucose 6-phosphate (R00959, EC 5.4.2.2). Catalysed by phosphoglucomutase: HLA87_02905.
